A KEGG organism pathway
Organism: Rhodothermus marinus DSM 4252 (Prokaryotes > Bacteria > Rhodothermota > Rhodothermus)
Genes are placed on KEGG's reference pathway by orthology. The organism may not use every step.

[Genes]
* Rmar_0066: outer membrane efflux protein [K12340]
* Rmar_0903: outer membrane efflux protein [K12340]
* Rmar_1779: outer membrane efflux protein [K12340]
* Rmar_1455: protein-export membrane protein SecD [K12257]
* Rmar_1454: protein-export membrane protein SecF [K03074]
* Rmar_1102: preprotein translocase, SecE subunit [K03073]
* Rmar_1928: preprotein translocase, SecG subunit [K03075]
* Rmar_0862: preprotein translocase, SecY subunit [K03076]
* Rmar_2055: preprotein translocase, YajC subunit [K03210]
* Rmar_2761: 60 kDa inner membrane insertion protein [K03217]
* Rmar_0369: preprotein translocase, SecA subunit [K03070; EC 7.4.2.8]
* Rmar_2372: signal recognition particle-docking protein FtsY [K03110]
* Rmar_1027: signal recognition particle protein [K03106; EC 3.6.5.4]
* Rmar_2500: twin-arginine translocation protein, TatA/E family subunit [K03116]
* Rmar_0125: Sec-independent protein translocase, TatC subunit [K03118]

The pathway described above: Bacterial secretion system - Rhodothermus marinus DSM 4252
KEGG pathway rmr03070
Class: Environmental Information Processing > Membrane transport
